Organism: Bifidobacterium callimiconis. Proteins placed by automatic annotation (unreviewed entries).

Member: glucosamine-1-phosphate N-acetyltransferase (EC 2.3.1.157); UDP-N-acetylglucosamine diphosphorylase (EC 2.7.7.23). Genes: glmU (D2E23_0712, A0A430FF24)
  alpha-D-glucosamine 1-phosphate + acetyl-CoA = N-acetyl-alpha-D-glucosamine 1-phosphate + CoA + H(+) [RHEA:13725]
  N-acetyl-alpha-D-glucosamine 1-phosphate + UTP + H(+) = UDP-N-acetyl-alpha-D-glucosamine + diphosphate [RHEA:13509]

Pathway: LPS lipid A biosynthesis (bacterial outer membrane biogenesis) in Bifidobacterium callimiconis.
